Organism: Thermogemmatispora tikiterensis. Proteins placed by automatic annotation (unreviewed entries).

Sub-pathway: FMN from riboflavin (ATP route)
Step 1 of 1: riboflavin kinase (EC 2.7.1.26); FAD synthase (EC 2.7.7.2). Genes: A4R35_21145 (A0A328VQN6)
  riboflavin + ATP = FMN + ADP + H(+) [RHEA:14357]
  FMN + ATP + H(+) = FAD + diphosphate [RHEA:17237]

Pathway: FMN biosynthesis (cofactor biosynthesis) in Thermogemmatispora tikiterensis.
